One subsystem of 2850323.3 (emmamglass/ProbioticsAndWomensHealth), a genome-scale metabolic model of Diplocloster agilis: 21 reactions and 43 genes.
The model file names no subsystems; reactions are grouped by the subsystem or pathway that their identifiers have in BiGG, VMH, KEGG or MetaCyc, so a group may be only a fragment of its pathway.
Gene identifiers with a prefix, such as gog:C1280_23655, appear to be sequence matches in KEGG and can belong to other species.

reaction | equation | compartment | EC | gene rule | PMID
N-Acetylmuramate 6-Phosphate Hydro-Lyase (N-Acetyl-D-Glucosamine 6-Phosphate Forming) | 2-acetamido-3-O-[(1R)-1-carboxylatoethyl]-2-deoxy-6-O-phosphonato-beta-D-glucopyranose + H2O ⇌ D-Lactate + N-Acetyl-D-glucosamine 6-phosphate | cytosol | 4.2.1.126 | gog:C1280_23655 | -
N-Acetyl-D-glucosamine 6-phosphate 2-epimerase | N-Acetyl-D-glucosamine 6-phosphate ⇌ N-Acetylmannosamine 6-phosphate | cytosol | 5.1.3.9 | hsd:SD1D_1252 or tto:Thethe_01908 | -
Phosphoenolpyruvate:N-Acetyl-D-Mannosamine-6-Phosphate C-(1-Carboxyvinyl)Transferase (Phosphate-Hydrolysing, 2-Carboxy-2-Oxoethyl-Forming) | H2O + Phosphoenolpyruvate + N-Acetylmannosamine 6-phosphate → N-Acetylneuraminate 9-phosphate + Phosphate | cytosol | 2.5.1.56, 2.5.1.57 | ssut:TL13_1188 | -
N-Acetyl-D-glucosamine-6-phosphate amidohydrolase | H2O + N-Acetyl-D-glucosamine 6-phosphate ⇌ Acetate + D-Glucosamine phosphate | cytosol | 3.5.1.25 | acac:EYQ97_10750 or spoa:EQM13_03665 or tep:TepRe1_0468 | -
D-Glucosamine-6-Phosphate Aminohydrolase (Ketol Isomerizing) | D-Glucosamine phosphate + H2O ⇌ NH3 + 6-O-phosphonato-beta-D-fructofuranose | cytosol | 3.5.99.6 | gmr:GmarT_58980 or rgn:RGna_06890 or pbk:Back11_27160 or rgn:RGna_10655 | -
Phosphoglucosamine Mutase | D-Glucosamine phosphate ⇌ D-Glucosamine1-phosphate | cytosol | 5.4.2.10 | ehl:EHLA_0713 or rho:RHOM_12395 | -
Glucosamine-1-Phosphate N-Acetyltransferase | Acetyl-CoA + D-Glucosamine1-phosphate → CoA + H+ + N-Acetyl-D-glucosamine1-phosphate | cytosol | 2.3.1.157 | bthv:CQJ30_00285 or cya:CYA_1151 or deh:cbdbA499 | -
Udp-N-Acetylglucosamine Diphosphorylase | N-Acetyl-D-glucosamine1-phosphate + UTP ⇌ PPi + UDP-N-acetylglucosamine | cytosol | 2.7.7.23 | bthv:CQJ30_00285 or cya:CYA_1151 or deh:cbdbA499 | -
Phosphoenolpyruvate:Udp-N-Acetyl-D-Glucosamine 1-Carboxyvinyl-Transferase | UDP-N-acetylglucosamine + Phosphoenolpyruvate → UDP-N-acetylglucosamine enolpyruvate + Phosphate | cytosol | 2.5.1.7 | tfl:RPIT_05960 or brx:BH708_04515 or bpro:PMF13cell1_01405 or scx:AS200_12455 or nsn:EXE58_17550 or acel:acsn021_28360 | -
UDP-N-acetylmuramate:NADP+ oxidoreductase | NADP + UDP-MurNAc ⇌ NADPH + H+ + UDP-N-acetylglucosamine enolpyruvate | cytosol | 1.1.1.158, 1.3.1.98 | csci:HDCHBGLK_00667 | -
UDP-N-acetylmuramate:NADP+ oxidoreductase | UDP-MurNAc + NAD ⇌ NADH + H+ + UDP-N-acetylglucosamine enolpyruvate | cytosol | 1.1.1.158, 1.3.1.98 | csci:HDCHBGLK_00667 | -
UDP-N-acetyl-D-glucosamine 2-epimerase | UDP-N-acetylglucosamine ⇌ UDP-N-acetyl-D-mannosamine | cytosol | 5.1.3.14 | gka:GK3126 | -
Atp:D-Glucosamine 6-Phosphotransferase | GLUM + ATP ⇌ ADP + H+ + D-Glucosamine phosphate | cytosol | 2.7.1.1, 2.7.1.8 | rad:CO657_32615 | -
chitobiose N-acetylglucosaminohydrolase | Chitobiose + H2O ⇌ 2 N-Acetyl-beta-D-glucosamine | cytosol | 3.2.1.52 | ssk:SSUD12_1252 or bbf:BBB_1512 or hall:LC1Hm_0809 or zpr:ZPR_4178 or mff:MFFC18_20210 or aaxa:NCTC10138_00181 or erm:EYR00_13495 or paef:R50345_22120 or abra:BN85314460 or vig:BKP57_05100 or apre:CNX65_05485 | -
rxn07474 | UDP-L-Ara4O + L-Glutamate ⇌ UDP-L-Ara4N + 2-Oxoglutarate | cytosol | 2.6.1.87, 2.6.1.92 | hpak:JT17_03390 or ded:DHBDCA_p2675 | -
Udp-4-Deoxy-4-Formamido-L-Arabinose:Undecaprenyl-Phosphate 4-Deoxy-4-Formamido-L-Arabinosyltransferase | UDP-L-Ara4FN + H+ + Undecaprenylphosphate ⇌ Undecaprenyl phosphate alpha-L-Ara4FN + UDP | cytosol | 2.4.2.-, 2.7.8.30 | bpb:bpr_I2547 or dav:DESACE_07045 | -
Ctp:N-Glycoloylneuraminate Cytidylyltransferase | NeuNGc + CTP → CMP-NeuNGc + PPi + H+ | cytosol | 2.7.7.43 | rgn:RGna_11990 | -
UDP-2,4-bis(acetamido)-2,4,6-trideoxy-beta-L-altropyranose hydrolase | UDP-2,4-bis(acetamido)-2,4,6-trideoxy-beta-L-altropyranose + H2O ⇌ 2,4-Bis(acetamido)-2,4,6-trideoxy-beta-L-altropyranose + UDP | cytosol | 3.6.1.57 | hcl:NCTC13205_00367 | -
CTP:N-acetylneuraminate cytidylyltransferase | 5-acetamido-3,5-dideoxy-D-glycero-beta-D-galacto-non-2-ulopyranosonate + CTP → CMP-N-acetylneuraminate + PPi + H+ | cytosol | 2.7.7.43 | rgn:RGna_11990 | -
N-Acetylneuraminate pyruvate-lyase (N-acetyl-D-mannosamine-forming) | 5-acetamido-3,5-dideoxy-D-glycero-beta-D-galacto-non-2-ulopyranosonate ⇌ N-Acetyl-D-mannosamine + Pyruvate | cytosol | 4.1.3.3 | rhy:RD110_24825 | -
phosphoenolpyruvate:N-acetyl-D-mannosamine C-(1-carboxyvinyl)transferase (phosphate-hydrolysing, 2-carboxy-2-oxoethyl-forming) | H2O + Phosphoenolpyruvate + N-Acetyl-D-mannosamine → Phosphate + 5-acetamido-3,5-dideoxy-D-glycero-beta-D-galacto-non-2-ulopyranosonate | cytosol | 2.5.1.56 | ssut:TL13_1188 | -

Subsystem: Amino sugar and nucleotide sugar metabolism